One subsystem of EMBL GEMs Roseibaca calidilacus HL 91, a genome-scale metabolic model of Roseibaca calidilacus HL 91: 9 reactions and 8 genes.
The model file names no subsystems; reactions are grouped by the subsystem or pathway that their identifiers have in BiGG, VMH, KEGG or MetaCyc, so a group may be only a fragment of its pathway.

1. D-serine dehydrogenase
   NADP+ + D-Serine <-> 2-Aminomalonate semialdehyde + H+ + NADPH  (cytosol)
   Genes: WP_072247791.1

2. L-serine dehydrogenase, EC 1.1.1.276
   NADP+ + L-Serine <-> 2-Aminomalonate semialdehyde + H+ + NADPH  (cytosol)
   Genes: WP_072247791.1

3. Glycerate kinase, EC 2.7.1.31
   ATP + (R)-Glycerate -> D-Glycerate 2-phosphate + ADP + H+  (cytosol)
   Genes: WP_072245940.1

4. Phosphoglycerate dehydrogenase, EC 1.1.1.95
   3-Phospho-D-glycerate + NAD+ -> 3-Phosphohydroxypyruvate + H+ + NADH  (cytosol)
   Genes: WP_072245159.1 or WP_072246586.1

5. Phosphoserine transaminase, EC 2.6.1.52
   3-Phosphohydroxypyruvate + L-Glutamate -> 2-Oxoglutarate + O-Phospho-L-serine  (cytosol)
   Genes: WP_072245157.1

6. Phosphoserine phosphatase (L-serine), EC 3.1.3.3
   H2O + O-Phospho-L-serine -> Phosphate + L-Serine  (cytosol)
   Genes: WP_072245155.1

7. Glycine hydroxymethyltransferase, reversible, EC 2.1.2.1
   L-Serine + 5,6,7,8-Tetrahydrofolate <-> Glycine + H2O + 5,10-Methylenetetrahydrofolate  (cytosol)
   Genes: WP_072245317.1

8. L-serine deaminase, EC 4.3.1.19
   L-Serine -> Ammonium + Pyruvate  (cytosol)
   Genes: WP_072246756.1

9. L-threonine dehydrogenase, EC 1.1.1.103
   NAD+ + L-Threonine -> L-2-Amino-3-oxobutanoate + H+ + NADH  (cytosol)

Subsystem: Glycine and Serine Metabolism